Organism: Oceanisphaera arctica. Proteins placed by automatic annotation (unreviewed entries).

Sub-pathway: alpha-ribazole from 5,6-dimethylbenzimidazole
Step 1 of 2: nicotinate-nucleotide--dimethylbenzimidazole phosphoribosyltransferase (EC 2.4.2.21). Genes: cobT (UN63_07315, A0A2P5TN23)
  5,6-dimethylbenzimidazole + nicotinate beta-D-ribonucleotide = alpha-ribazole 5'-phosphate + nicotinate + H(+) [RHEA:11196]

Pathway: alpha-ribazole biosynthesis (nucleoside biosynthesis) in Oceanisphaera arctica.
